Molybdopterin biosynthesis in Vitreoscilla filiformis ATCC 15551

Genome GCF_002222655.1 (Betaproteobacteria); 12 of 12 orthologous groups present.

- ModA, ABC-type molybdate transport system, periplasmic component (COG0725): VITFI_RS13735 (WP_089417447.1, 262 aa), VITFI_RS14225 (WP_089417533.1, 220 aa)
- ModB, ABC-type molybdate transport system, permease component (COG4149): VITFI_RS13740 (WP_198301490.1, 229 aa)
- ModC, ABC-type molybdate transport system, ATPase component (COG4148): VITFI_RS13710 (WP_198301489.1, 308 aa)
- MoaA, GTP 3',8-cyclase MoaA (COG2896; EC 4.1.99.22): VITFI_RS13095 (WP_089417340.1, 379 aa)
- MoaC, Molybdenum cofactor biosynthesis enzyme MoaC (COG0315; EC 4.6.1.17): VITFI_RS03695 (WP_089415835.1, 167 aa)
- MoaE, Molybdopterin synthase catalytic subunit MoaE (COG0314; EC 2.8.1.12): VITFI_RS13025 (WP_089417327.1, 163 aa)
- MoaD, Molybdopterin synthase sulfur carrier subunit MoaD (COG1977; EC 2.8.1.12): VITFI_RS13030 (WP_089418153.1, 83 aa)
- MobA, Molybdopterin-guanine dinucleotide biosynthesis protein A (COG0746; EC 2.7.7.77): VITFI_RS08460 (WP_089416574.1, 219 aa)
- MobB, Molybdopterin-guanine dinucleotide biosynthesis adapter protein (COG1763): VITFI_RS13040 (WP_089417329.1, 176 aa)
- ThiF, Molybdopterin biosynthesis adenylyltransferase (COG0476; EC 2.7.7.80): VITFI_RS08595 (WP_089416597.1, 254 aa)
- MoeA, Molybdopterin Mo-transferase (COG0303; EC 2.10.1.1): VITFI_RS13035 (WP_089417328.1, 419 aa), VITFI_RS15755 (WP_198301529.1, 423 aa)
- MoaB, Molybdopterin adenylyltransferase MoaB/MogA (COG0521; EC 2.7.7.75): VITFI_RS12935 (WP_089417311.1, 202 aa)
